Organism: Elaeis guineensis
Source: OilpalmCyc enzyme list, placed on PMN pathways by enzyme name (computationally predicted pathway/genome database)

Steps:
1. L-glutamine + 2-oxoglutarate + NADH + H+ => 2 L-glutamate + NAD+ (EC 1.4.1.14)
   enzyme: glutamate synthase, encoded by p5.00_sc00126_p0025, p5.00_sc00001_p0300

Genes (2): p5.00_sc00126_p0025, p5.00_sc00001_p0300

The pathway described above is: L-glutamate biosynthesis IV

Identifier: GLUGLNSYN-PWY
Synonyms: L-glutamate biosynthesis from L-glutamine
Pathway class: L-glutamate Biosynthesis
Part of: ammonia assimilation cycle I
Linked pathways: L-glutamine -> L-glutamine biosynthesis I
Evidence in the reference record: author statement, computational

Summary (from the reference record of this pathway):
Glutamate synthase (glutamine-oxoglutarate aminotransferase, GOGAT) is an important enzyme involved in ammonia (nitrogen) assimilation. Arabidopsis, like many other plants, has both NADH-dependent and Ferredoxin-dependent GOGAT (Fd-GOGAT). The ferredoxin-dependent GOGAT is the predominant form found in Arabidopsis (glutamate biosynthesis V).
